# Ubiquinone and other terpenoid-quinone biosynthesis - Pseudomonas mucidolens
KEGG pathway pmud00130
Organism: Pseudomonas mucidolens (Prokaryotes > Bacteria > other Gammaproteobacteria > Pseudomonas)
Genes are placed on KEGG's reference pathway by orthology. The organism may not use every step.
Class: Metabolism > Metabolism of cofactors and vitamins

Ubiquinone (UQ), also called coenzyme Q, and plastoquinone (PQ) are electron carriers in oxidative phosphorylation and photosynthesis, respectively. The quinoid nucleus of ubiquinone is derived from the shikimate pathway; 4-hydroxybenzoate is directly formed from chorismate in bacteria, while it can be formed from either chorismate or tyrosine in yeast. The following biosynthesis of terpenoid moiety involves reactions of prenylation, decarboxylation, and three hydroxylations alternating with three methylations. The order of these reactions are somewhat different between bacteria and yeast. Phylloquinone (vitamin K1), menaquinone (vitamin K2), and tocopherol (vitamin E) are fat-soluble vitamins. Phylloquinone is a compound present in all photosynthetic plants serving as a cofactor for photosystem I-mediated electron transport. Menaquinone is an obligatory component of the electron-transfer pathway in bacteria.

[Ubiquinone biosynthesis, prokaryotes, chorismate (+ polyprenyl-PP) => ubiquinol (module M00117, complete in this genome)]
1) Chorismate <=> 4-Hydroxybenzoate. 4-Hydroxybenzoate + Pyruvate <=> Chorismate (R01302, EC 4.1.3.40). Catalysed by chorismate lyase: ubiC (NCTC8068_05315).
2) 4-Hydroxybenzoate + all-trans-Polyprenyl diphosphate => 4-Hydroxy-3-polyprenylbenzoate. all-trans-Polyprenyl diphosphate + 4-Hydroxybenzoate <=> 4-Hydroxy-3-polyprenylbenzoate + Diphosphate (R05000, EC 2.5.1.39). Catalysed by 4-hydroxybenzoate polyprenyltransferase: ubiA (NCTC8068_05316).
3) 4-Hydroxy-3-polyprenylbenzoate => 2-Polyprenylphenol. 2-Polyprenylphenol + CO2 <=> 4-Hydroxy-3-polyprenylbenzoate (R04985, EC 4.1.1.98). Catalysed by 4-hydroxy-3-polyprenylbenzoate decarboxylase: ubiD (NCTC8068_05183); flavin prenyltransferase: NCTC8068_04658.
4) 2-Polyprenylphenol => 2-Polyprenyl-6-hydroxyphenol. 2-Polyprenylphenol + NADPH + H+ + Oxygen <=> 2-Polyprenyl-6-hydroxyphenol + NADP+ + H2O (R08768, EC 1.14.13.240). Catalysed by 2-polyprenylphenol 6-hydroxylase: ubiF (NCTC8068_05166).
5) 2-Polyprenyl-6-hydroxyphenol => 2-Polyprenyl-6-methoxyphenol. 2-Polyprenyl-6-hydroxyphenol + S-Adenosyl-L-methionine <=> 2-Polyprenyl-6-methoxyphenol + S-Adenosyl-L-homocysteine (R08769, EC 2.1.1.222). Catalysed by 2-polyprenyl-6-hydroxyphenyl methylase / 3-demethylubiquinone-9 3-methyltransferase: ubiG (NCTC8068_01757).
6) 2-Polyprenyl-6-methoxyphenol => 2-Methoxy-6-all-trans-polyprenyl-1,4-benzoquinol. 2-Polyprenyl-6-methoxyphenol + Oxygen <=> 2-Methoxy-6-all-trans-polyprenyl-1,4-benzoquinol + H2O (R12658, EC 1.14.13.-). Catalysed by 2-octaprenyl-6-methoxyphenol hydroxylase: ubiH (NCTC8068_05168).
7) 2-Methoxy-6-all-trans-polyprenyl-1,4-benzoquinol => 5-Methoxy-2-methyl-3-(all-trans-polyprenyl)benzene-1,4-diol. S-Adenosyl-L-methionine + 2-Methoxy-6-all-trans-polyprenyl-1,4-benzoquinol <=> S-Adenosyl-L-homocysteine + 5-Methoxy-2-methyl-3-(all-trans-polyprenyl)benzene-1,4-diol (R09737, EC 2.1.1.201). Catalysed by demethylmenaquinone methyltransferase / 2-methoxy-6-polyprenyl-1,4-benzoquinol methylase: ubiE (NCTC8068_00397).
8) 5-Methoxy-2-methyl-3-(all-trans-polyprenyl)benzene-1,4-diol => 3-Demethylubiquinol. 5-Methoxy-2-methyl-3-(all-trans-polyprenyl)benzene-1,4-diol + Reduced acceptor + Oxygen <=> 3-Demethylubiquinol + Acceptor + H2O (R12067, EC 1.14.99.60). Catalysed by 3-demethoxyubiquinol 3-hydroxylase: coq7 (NCTC8068_04826).
9) 3-Demethylubiquinol => Ubiquinol. S-Adenosyl-L-methionine + 3-Demethylubiquinol <=> S-Adenosyl-L-homocysteine + Ubiquinol (R12657, EC 2.1.1.64). Catalysed by 2-polyprenyl-6-hydroxyphenyl methylase / 3-demethylubiquinone-9 3-methyltransferase: ubiG.

[Further reactions]
1,4-Dihydroxy-2-naphthoyl-CoA => 1,4-Dihydroxy-2-naphthoate. 1,4-Dihydroxy-2-naphthoyl-CoA + H2O <=> 1,4-Dihydroxy-2-naphthoate + CoA (R07262, EC 3.1.2.28). Catalysed by 1,4-dihydroxy-2-naphthoyl-CoA hydrolase: ydiI (NCTC8068_03694).
Demethylmenaquinol => Menaquinol. Demethylmenaquinol + S-Adenosyl-L-methionine <=> Menaquinol + S-Adenosyl-L-homocysteine (R09736, EC 2.1.1.163). Catalysed by demethylmenaquinone methyltransferase / 2-methoxy-6-polyprenyl-1,4-benzoquinol methylase: ubiE.
Phylloquinone => Phylloquinol. Phylloquinone + NADH + H+ <=> Phylloquinol + NAD+ (R03816, EC 1.6.5.2). Catalysed by NAD(P)H dehydrogenase (quinone): kefF_1 (NCTC8068_02728), kefF_2 (NCTC8068_03005); NAD(P)H dehydrogenase (quinone): wrbA (NCTC8068_03882).
Links 2-Polyprenyl-3-methyl-6-methoxy-1,4-benzoquinone and 2-Polyprenyl-3-methyl-5-hydroxy-6-methoxy-1,4-benzoquinone. 2-Polyprenyl-3-methyl-6-methoxy-1,4-benzoquinone + Reduced acceptor + Oxygen <=> 2-Polyprenyl-3-methyl-5-hydroxy-6-methoxy-1,4-benzoquinone + Acceptor + H2O (R08775, EC 1.14.13.-). Catalysed by 3-demethoxyubiquinol 3-hydroxylase: coq7.
Menaquinone => Menaquinol. Menaquinone + H+ + NADH <=> Menaquinol + NAD+ (R02964, EC 1.6.5.2). Catalysed by NAD(P)H dehydrogenase (quinone): kefF_1, kefF_2; NAD(P)H dehydrogenase (quinone): wrbA.
3-(4-Hydroxyphenyl)pyruvate => Homogentisate. 3-(4-Hydroxyphenyl)pyruvate + Oxygen <=> Homogentisate + CO2 (R02521, EC 1.13.11.27). Catalysed by 4-hydroxyphenylpyruvate dioxygenase: hpd (NCTC8068_02288).
4-Hydroxybenzoyl-CoA => 4-Hydroxybenzoate. 4-Hydroxybenzoyl-CoA + H2O <=> 4-Hydroxybenzoate + CoA (R01301, EC 3.1.2.23). Catalysed by 4-hydroxybenzoyl-CoA thioesterase: ybgC (NCTC8068_04083).
2-Polyprenyl-6-methoxyphenol + Oxygen <=> 2-Polyprenyl-6-methoxy-1,4-benzoquinone + H2O (R08773, EC 1.14.13.-). Catalysed by 2-octaprenyl-6-methoxyphenol hydroxylase: ubiH.
2-Polyprenyl-6-methoxy-1,4-benzoquinone + S-Adenosyl-L-methionine <=> 2-Polyprenyl-3-methyl-6-methoxy-1,4-benzoquinone + S-Adenosyl-L-homocysteine (R08774). Catalysed by demethylmenaquinone methyltransferase / 2-methoxy-6-polyprenyl-1,4-benzoquinol methylase: ubiE.

[Compounds on the reference map, across all species]
L-Tyrosine; 4-Hydroxybenzoate; p-Coumaroyl-CoA; Chorismate; Geranyl diphosphate; Geranylgeranyl diphosphate; Ubiquinol; trans-Cinnamate; Homogentisate; 4-Coumarate; Menaquinone; Isochorismate; 3-(4-Hydroxyphenyl)pyruvate; Phylloquinone; alpha-Tocopherol; gamma-Tocopherol; 2-Succinylbenzoate; 4-Hydroxybenzoyl-CoA; 2-Succinylbenzoyl-CoA; Phylloquinol; 1,4-Dihydroxy-2-naphthoate; (R)-3-(4-Hydroxyphenyl)lactate; 4-(beta-D-Glucosyloxy)benzoate; all-trans-Nonaprenyl diphosphate; Phytyl diphosphate; 2-Polyprenylphenol; (1R,6R)-6-Hydroxy-2-succinylcyclohexa-2,4-diene-1-carboxylate; Menaquinol; all-trans-Polyprenyl diphosphate; 4-Hydroxy-3-polyprenylbenzoate; Vitamin K1 epoxide; Spirodilactone; Geranylhydroquinone; 2-Phytyl-1,4-naphthoquinone; delta-Tocopherol; beta-Tocopherol; alpha-Tocotrienol; beta-Tocotrienol; gamma-Tocotrienol; delta-Tocotrienol; 1,4-Dihydroxy-2-naphthoyl-CoA; 2-Methyl-6-phytylquinol; 2,3-Dimethyl-5-phytylquinol; 2-Succinyl-5-enolpyruvyl-6-hydroxy-3-cyclohexene-1-carboxylate; Plastoquinol-9; Futalosine; Dehypoxanthine futalosine; Cyclic dehypoxanthine futalosine; 1,4-Dihydroxy-6-naphthoate; Shikonin; 2-Polyprenyl-6-hydroxyphenol; 2-Polyprenyl-6-methoxyphenol; 3,4-Dihydroxy-5-polyprenylbenzoate; 3-Methoxy-4-hydroxy-5-polyprenylbenzoate; 2-Methyl-6-solanyl-1,4-benzoquinol; Geranyl-hydroxybenzoate; 3''-Hydroxy-geranylhydroquinone; Deoxyshikonin; Dihydroechinofuran; Dihydroshikonofuran; Demethylmenaquinol; 2-Methoxy-6-all-trans-polyprenyl-1,4-benzoquinol; 5-Methoxy-2-methyl-3-(all-trans-polyprenyl)benzene-1,4-diol; 2,3-Epoxymenaquinone; 6-Geranylgeranyl-2-methylbenzene-1,4-diol; 6-Geranylgeranyl-2,3-dimethylbenzene-1,4-diol; 3-[(1-Carboxyvinyl)oxy]benzoate; 6-Amino-6-deoxyfutalosine; Demethylphylloquinol; 3-Demethylubiquinol; 2-Carboxy-1,4-naphthoquinone

[Modules complete in this genome]
Ubiquinone biosynthesis, prokaryotes, chorismate (+ polyprenyl-PP) => ubiquinol (M00117)
Ubiquinone biosynthesis, O2-independent, prokaryotes, chorismate (+ polyprenyl-PP) => ubiquinol (M00989)

[Related pathways]
Oxidative phosphorylation; Phenylalanine, tyrosine and tryptophan biosynthesis; Terpenoid backbone biosynthesis
